Pathway: O-Antigen repeat unit biosynthesis - Paenibacillus konkukensis
KEGG pathway pkp00542
Organism: Paenibacillus konkukensis (Prokaryotes > Bacteria > Bacilli > Paenibacillus)
The steps and any description are KEGG's general ones. This genome's genes are matched to them by orthology.
Class: Metabolism > Glycan biosynthesis and metabolism

## Genes
- tagO_1 (SK3146_03659): putative undecaprenyl-phosphate N-acetylglucosaminyl 1-phosphate transferase [K02851; EC 2.7.8.33, 2.7.8.35]
